Organism: Lutibacter maritimus. Proteins placed by automatic annotation (unreviewed entries).

Sub-pathway: heme O from protoheme
Step 1 of 1: heme o synthase (EC 2.5.1.141). Genes: ctaB (SAMN04488006_2556, A0A1I6RKB1)
  heme b + (2E,6E)-farnesyl diphosphate + H2O = Fe(II)-heme o + diphosphate [RHEA:28070]

Pathway: heme O biosynthesis (porphyrin-containing compound metabolism) in Lutibacter maritimus.
